# Dimt1
Organism: Mus musculus (translated from human by orthology)
Identifier: Q9D0D4
Protein name: Dimethyladenosine transferase

Regulation collected from pathway and interaction resources:
1. Stat1 induces transcription of Dimt1 [ARACNe-GTEx, DoRothEA-A, ORegAnno, PAZAR, DoRothEA confidence A; PMID 22951020]